AGORA2 Fusobacterium nucleatum subsp polymorphum ATCC 10953: Inositol phosphate metabolism
Organism: Fusobacterium nucleatum subsp polymorphum ATCC 10953
5 reactions and 8 genes.

- Galactinol + Water <-> D-Galactose + myo-inositol in the cytosol. 1-alpha-D-Galactosyl-myo-inositol galactohydrolase, encoded by AT688_RS04710 [WP_005896298.1].
- D-2,3-Diketo 4-deoxy-epi-inositol + Water -> 5-Deoxy glucuronic acid + proton in the cytosol. D-2,3-Dikety 4-deoxy-epi-inisitol dehydratase (EC 3.7.1.22), encoded by FNP_RS05525. MetaNetX MNXR75503.
- ATP + 1D-myo-inositol 1,4,5-trisphosphate(6-) -> ADP + proton + 1D-myo-inositol 1,3,4,5-tetrakisphosphate(8-) in the cytosol. Inositol-1, 4, 5-Trisphosphate 3-Kinase, encoded by FNP_RS06540 or lpxK [WP_005896514.1]. MetaNetX MNXR101564.
- Water + myo-inositol hexakisphosphate(12-) <-> myo-inositol 1,3,4,5,6-pentakisphosphate(10-) + hydrogenphosphate in the cytosol. myo-Inositol-hexakisphosphate 6-phosphohydrolase, encoded by FNP_RS08895 or AT688_RS11145 [WP_005895478.1] or FNP_RS05225.
- ATP + 1-phosphatidyl-1D-myo-inositol 4-phosphate(3-) <-> ADP + proton + phosphatidylinositol 4,5-bisphosphate in the cytosol. ATP:1-phosphatidyl-1D-myo-inositol-4-phosphate 5-phosphotransferase, encoded by AT688_RS06915 [WP_005898021.1].